FMN biosynthesis in Mageeibacillus indolicus UPII9-5

Class: Cofactor biosynthesis. Proteins placed by automatic annotation (unreviewed entries).

Sub-pathway: FMN from riboflavin (ATP route)
Step 1 of 1: riboflavin kinase (EC 2.7.1.26); FAD synthase (EC 2.7.7.2). Genes: ribF (HMPREF0868_0253, D3R084)
  riboflavin + ATP = FMN + ADP + H(+) [RHEA:14357]
  FMN + ATP + H(+) = FAD + diphosphate [RHEA:17237]
